A KEGG organism pathway
Organism: Spiroplasma cantharicola (Prokaryotes > Bacteria > Mycoplasmatota > Spiroplasma)
Projected from a reference pathway through KEGG orthologs, so not all of it need apply to this organism.

Reactions:
* 5-Amino-6-(5'-phospho-D-ribitylamino)uracil => 5-Amino-6-(1-D-ribitylamino)uracil. 5-Amino-6-(5'-phospho-D-ribitylamino)uracil + H2O <=> 5-Amino-6-(1-D-ribitylamino)uracil + Orthophosphate (R07280, EC 3.1.3.104). Catalysed by 5-amino-6-(5-phospho-D-ribitylamino)uracil phosphatase: yitU (SCANT_v1c09550).
* Riboflavin => FMN. ATP + Riboflavin <=> ADP + FMN (R00549, EC 2.7.1.26). Catalysed by riboflavin kinase / FMN adenylyltransferase: ribC (SCANT_v1c03570), ribC_ribF (SCANT_v1c05200).
* FMN => FAD. ATP + FMN <=> Diphosphate + FAD (R00161, EC 2.7.7.2). Catalysed by riboflavin kinase / FMN adenylyltransferase: ribC, ribC_ribF.

Name of this pathway: Riboflavin metabolism - Spiroplasma cantharicola
KEGG pathway scj00740
Class: Metabolism > Metabolism of cofactors and vitamins
